MapMan bin: Protein homeostasis
Species: Solanum lycopersicum
Database: MapMan bin assignment (MapMan store resource 539)
Identifier: 19
Child terms with annotated genes: Protein homeostasis > protein quality control (115); Protein homeostasis > ubiquitin-proteasome system (715); Protein homeostasis > autophagy (54); Protein homeostasis > proteolysis (393); Protein homeostasis > protein storage (39); Protein homeostasis > protein repair (1)

Protein homeostasis > protein quality control (115):
BTF3, CNX61.0, Cpn21, DDTFR8, er-sHSP, Hsc70.1, Hsc70.2, hsc70.3, HSC80, HSP17-6, HSP17.4, HSP17.8, Hsp20.0, HSP21, HSP21.5A, HSP70, HSP90, Hsp90-1, LOC101244620, LOC101244957, LOC101245041, LOC101245387, LOC101245533, LOC101246093, LOC101246094,
LOC101246459, LOC101246562, LOC101246758, LOC101246787, LOC101247033, LOC101247151, LOC101248245, LOC101248279, LOC101248309, LOC101248484, LOC101248585, LOC101248677, LOC101249164, LOC101249490, LOC101250927, LOC101251235, LOC101251613, LOC101252027, LOC101252207, LOC101252667, LOC101252869, LOC101252901, LOC101253115, LOC101253117, LOC101254323,
LOC101254814, LOC101254946, LOC101255159, LOC101255164, LOC101255185, LOC101255240, LOC101255291, LOC101255970, LOC101256095, LOC101256444, LOC101256620, LOC101256665, LOC101256931, LOC101257158, LOC101258610, LOC101259035, LOC101259113, LOC101259708, LOC101260092, LOC101260189, LOC101261804, LOC101262304, LOC101262478, LOC101262659, LOC101262751,
LOC101262769, LOC101263320, LOC101264183, LOC101264896, LOC101265242, LOC101265457, LOC101265626, LOC101265681, LOC101265819, LOC101265903, LOC101266200, LOC101266394, LOC101266598, LOC101267273, LOC101267811, LOC101268084, LOC101268271, LOC101268858, LOC543872, SGT1-1, Solyc01g081330, Solyc01g096700, Solyc05g010240, Solyc05g010670, Solyc05g050820,
Solyc06g007240, Solyc06g036420, Solyc06g050640, Solyc06g076540, Solyc07g008800, Solyc07g064020, Solyc08g062437, Solyc08g078700, Solyc09g010330, Solyc09g015020, Solyc10g085290, Solyc11g013390, Solyc11g066060, Solyc12g009250, t19-8

Protein homeostasis > ubiquitin-proteasome system (715):
AdBiL, CAND1, COP1, CSN3, CSN4, csn5, CUL4, DDB1, Det1, DOT, Fni3, HWS, LOC100316887, LOC100736452, LOC101055529, LOC101243669, LOC101243704, LOC101243726, LOC101243744, LOC101243752, LOC101243776, LOC101243825, LOC101243841, LOC101243848, LOC101243866,
LOC101243872, LOC101243881, LOC101243883, LOC101243926, LOC101243944, LOC101243947, LOC101243954, LOC101243987, LOC101244048, LOC101244144, LOC101244336, LOC101244403, LOC101244418, LOC101244442, LOC101244445, LOC101244518, LOC101244540, LOC101244650, LOC101244769, LOC101244826, LOC101244827, LOC101244847, LOC101244851, LOC101244876, LOC101244877,
LOC101245015, LOC101245092, LOC101245289, LOC101245319, LOC101245359, LOC101245380, LOC101245430, LOC101245462, LOC101245506, LOC101245520, LOC101245543, LOC101245577, LOC101245649, LOC101245654, LOC101245656, LOC101245757, LOC101245776, LOC101245889, LOC101245900, LOC101245941, LOC101246014, LOC101246155, LOC101246287, LOC101246290, LOC101246293,
LOC101246384, LOC101246391, LOC101246466, LOC101246476, LOC101246503, LOC101246538, LOC101246572, LOC101246723, LOC101246751, LOC101246856, LOC101246998, LOC101247093, LOC101247100, LOC101247183, LOC101247231, LOC101247279, LOC101247296, LOC101247309, LOC101247339, LOC101247350, LOC101247439, LOC101247472, LOC101247510, LOC101247573, LOC101247614,
LOC101247692, LOC101247705, LOC101247773, LOC101247803, LOC101247839, LOC101247951, LOC101247968, LOC101248129, LOC101248144, LOC101248175, LOC101248191, LOC101248192, LOC101248217, LOC101248283, LOC101248322, LOC101248389, LOC101248399, LOC101248401, LOC101248409, LOC101248524, LOC101248534, LOC101248659, LOC101248688, LOC101248725, LOC101248739,
LOC101248745, LOC101248749, LOC101248777, LOC101248875, LOC101248916, LOC101248949, LOC101248999, LOC101249004, LOC101249027, LOC101249062, LOC101249133, LOC101249200, LOC101249287, LOC101249344, LOC101249360, LOC101249364, LOC101249374, LOC101249383, LOC101249452, LOC101249529, LOC101249580, LOC101249698, LOC101249757, LOC101249811, LOC101249812,
LOC101249818, LOC101249877, LOC101249890, LOC101249912, LOC101249928, LOC101249974, LOC101249984, LOC101249991, LOC101250015, LOC101250074, LOC101250078, LOC101250098, LOC101250118, LOC101250143, LOC101250166, LOC101250202, LOC101250214, LOC101250305, LOC101250310, LOC101250370, LOC101250454, LOC101250533, LOC101250704, LOC101250723, LOC101250739,
LOC101250745, LOC101250801, LOC101250834, LOC101250923, LOC101251013, LOC101251027, LOC101251188, LOC101251195, LOC101251216, LOC101251310, LOC101251321, LOC101251571, LOC101251588, LOC101251658, LOC101251666, LOC101251870, LOC101251952, LOC101251958, LOC101251973, LOC101251996, LOC101252115, LOC101252160, LOC101252199, LOC101252244, LOC101252535,
LOC101252663, LOC101252710, LOC101252879, LOC101252989, LOC101253141, LOC101253195, LOC101253207, LOC101253241, LOC101253373, LOC101253514, LOC101253520, LOC101253522, LOC101253544, LOC101253672, LOC101253750, LOC101253786, LOC101253803, LOC101253817, LOC101253831, LOC101253844, LOC101253881, LOC101253976, LOC101254104, LOC101254146, LOC101254223,
LOC101254242, LOC101254407, LOC101254413, LOC101254466, LOC101254525, LOC101254567, LOC101254652, LOC101254774, LOC101254808, LOC101254859, LOC101254909, LOC101254956, LOC101254991, LOC101255095, LOC101255124, LOC101255129, LOC101255131, LOC101255157, LOC101255315, LOC101255333, LOC101255383, LOC101255406, LOC101255444, LOC101255460, LOC101255534,
LOC101255649, LOC101255658, LOC101255692, LOC101255805, LOC101255868, LOC101255878, LOC101255962, LOC101256004, LOC101256005, LOC101256027, LOC101256035, LOC101256039, LOC101256100, LOC101256107, LOC101256108, LOC101256141, LOC101256150, LOC101256309, LOC101256394, LOC101256453, LOC101256470, LOC101256631, LOC101256674, LOC101256708, LOC101256764,
LOC101256774, LOC101256801, LOC101256837, LOC101256865, LOC101256944, LOC101257034, LOC101257051, LOC101257090, LOC101257146, LOC101257278, LOC101257383, LOC101257413, LOC101257506, LOC101257631, LOC101257760, LOC101257806, LOC101257809, LOC101257821, LOC101258053, LOC101258124, LOC101258184, LOC101258190, LOC101258261, LOC101258282, LOC101258296,
LOC101258384, LOC101258397, LOC101258618, LOC101258715, LOC101258788, LOC101258795, LOC101258917, LOC101258938, LOC101259023, LOC101259087, LOC101259112, LOC101259147, LOC101259229, LOC101259304, LOC101259324, LOC101259432, LOC101259629, LOC101259750, LOC101259850, LOC101259892, LOC101259898, LOC101259919, LOC101259982, LOC101260074, LOC101260152,
LOC101260171, LOC101260307, LOC101260355, LOC101260465, LOC101260621, LOC101260687, LOC101260726, LOC101260762, LOC101260766, LOC101260833, LOC101260859, LOC101260872, LOC101260877, LOC101260891, LOC101260893, LOC101260981, LOC101260986, LOC101260993, LOC101261004, LOC101261009, LOC101261019, LOC101261186, LOC101261295, LOC101261465, LOC101261665,
LOC101261676, LOC101261716, LOC101261792, LOC101261856, LOC101261865, LOC101261867, LOC101261907, LOC101261929, LOC101261960, LOC101262018, LOC101262030, LOC101262151, LOC101262152, LOC101262184, LOC101262220, LOC101262287, LOC101262341, LOC101262343, LOC101262398, LOC101262418, LOC101262455, LOC101262467, LOC101262514, LOC101262710, LOC101262750,
LOC101262771, LOC101262803, LOC101262855, LOC101262881, LOC101262896, LOC101262927, LOC101262950, LOC101262987, LOC101263043, LOC101263055, LOC101263062, LOC101263071, LOC101263084, LOC101263096, LOC101263123, LOC101263135, LOC101263175, LOC101263351, LOC101263403, LOC101263551, LOC101263708, LOC101263715, LOC101263734, LOC101263764, LOC101263834,
LOC101263913, LOC101263953, LOC101263990, LOC101264155, LOC101264159, LOC101264251, LOC101264260, LOC101264292, LOC101264509, LOC101264584, LOC101264748, LOC101264760, LOC101264762, LOC101264788, LOC101264813, LOC101264841, LOC101264858, LOC101264903, LOC101264918, LOC101264951, LOC101264976, LOC101264995, LOC101265008, LOC101265051, LOC101265083,
LOC101265159, LOC101265189, LOC101265226, LOC101265402, LOC101265447, LOC101265464, LOC101265499, LOC101265502, LOC101265719, LOC101265737, LOC101265788, LOC101265795, LOC101265798, LOC101265820, LOC101265863, LOC101266129, LOC101266142, LOC101266236, LOC101266255, LOC101266365, LOC101266380, LOC101266417, LOC101266480, LOC101266509, LOC101266536,
LOC101266585, LOC101266615, LOC101266656, LOC101266742, LOC101266763, LOC101266831, LOC101266907, LOC101266987, LOC101267016, LOC101267057, LOC101267089, LOC101267102, LOC101267173, LOC101267277, LOC101267326, LOC101267337, LOC101267378, LOC101267382, LOC101267385, LOC101267440, LOC101267447, LOC101267557, LOC101267617, LOC101267619, LOC101267745,
LOC101267748, LOC101267814, LOC101267854, LOC101267886, LOC101267944, LOC101268016, LOC101268040, LOC101268152, LOC101268209, LOC101268286, LOC101268289, LOC101268294, LOC101268371, LOC101268452, LOC101268459, LOC101268474, LOC101268603, LOC101268651, LOC101268701, LOC101268742, LOC101268819, LOC101268855, LOC101268879, LOC101268896, LOC104646781,
LOC104647381, LOC104648487, LOC104649382, LOC104649407, LOC104649484, LOC138340680, LOC138348200, LOC543683, LOC543810, LOC543829, LOC778198, PAD1, RFP1, RPT4a, SINA4, SIZ1, SKP1, SlSINA1, Solyc00g032030, Solyc00g500091, Solyc00g500096, Solyc01g005160, Solyc01g005650, Solyc01g006040, Solyc01g007010,
Solyc01g007020, Solyc01g007030, Solyc01g007040, Solyc01g008660, Solyc01g050040, Solyc01g056280, Solyc01g067010, Solyc01g067140, Solyc01g067210, Solyc01g079530, Solyc01g080080, Solyc01g080920, Solyc01g081040, Solyc01g091650, Solyc01g095130, Solyc01g095400, Solyc01g095810, Solyc01g095840, Solyc01g096200, Solyc01g098750, Solyc01g099760, Solyc01g099970, Solyc01g104230, Solyc01g105620, Solyc01g107930,
Solyc01g109200, Solyc01g109340, Solyc01g111530, Solyc01g111710, Solyc02g060570, Solyc02g060600, Solyc02g061610, Solyc02g061670, Solyc02g061680, Solyc02g061710, Solyc02g061720, Solyc02g067680, Solyc02g069180, Solyc02g069880, Solyc02g070480, Solyc02g080380, Solyc02g085140, Solyc02g085840, Solyc02g086780, Solyc02g087200, Solyc02g087270, Solyc02g088550, Solyc02g091230, Solyc02g093820, Solyc03g005490,
Solyc03g005970, Solyc03g034020, Solyc03g034455, Solyc03g037490, Solyc03g063420, Solyc03g079910, Solyc03g083270, Solyc03g093190, Solyc03g098590, Solyc03g112720, Solyc03g116030, Solyc03g117780, Solyc04g008020, Solyc04g009410, Solyc04g051410, Solyc04g053080, Solyc04g054680, Solyc04g064440, Solyc04g074820, Solyc04g076210, Solyc04g076620, Solyc04g076890, Solyc04g077610, Solyc04g080590, Solyc05g005310,
Solyc05g005630, Solyc05g007660, Solyc05g007895, Solyc05g008840, Solyc05g012560, Solyc05g013030, Solyc05g015070, Solyc05g026310, Solyc05g052290, Solyc05g054290, Solyc05g055140, Solyc06g005650, Solyc06g007230, Solyc06g008110, Solyc06g008710, Solyc06g008900, Solyc06g009870, Solyc06g010100, Solyc06g051250, Solyc06g061250, Solyc06g062940, Solyc06g063300, Solyc06g071130, Solyc06g073820, Solyc06g074770,
Solyc06g076050, Solyc06g084360, Solyc06g084510, Solyc06g150136, Solyc07g007640, Solyc07g008050, Solyc07g021660, Solyc07g053420, Solyc07g062720, Solyc07g063200, Solyc07g064880, Solyc08g005110, Solyc08g006870, Solyc08g014440, Solyc08g021990, Solyc08g048430, Solyc08g075780, Solyc08g076800, Solyc08g081840, Solyc08g081880, Solyc09g005143, Solyc09g005147, Solyc09g005480, Solyc09g005770, Solyc09g007310,
Solyc09g007700, Solyc09g009720, Solyc09g010690, Solyc09g056040, Solyc09g061250, Solyc09g064320, Solyc09g072910, Solyc09g074120, Solyc09g074130, Solyc09g074150, Solyc09g091887, Solyc09g092025, Solyc10g006960, Solyc10g008080, Solyc10g008180, Solyc10g008410, Solyc10g008450, Solyc10g012270, Solyc10g012320, Solyc10g050580, Solyc10g050610, Solyc10g050630, Solyc10g055570, Solyc10g055590, Solyc10g075010,
Solyc11g005280, Solyc11g005290, Solyc11g006450, Solyc11g009050, Solyc11g010330, Solyc11g012340, Solyc11g017040, Solyc11g062310, Solyc11g066020, Solyc11g066510, Solyc11g069810, Solyc11g072540, Solyc11g073170, Solyc12g005870, Solyc12g006003, Solyc12g006130, Solyc12g007320, Solyc12g010500, Solyc12g017310, Solyc12g019420, Solyc12g056400, Solyc12g062710, Solyc12g096430, Solyc12g098170, Solyc12g099170,
Solyc12g099550, SSK2, SSK3, sumo, Suv, UBC, UBC1, UBC11, Ubc13-2, UBC27, UBC3, UBC41, ubq1-1, Uev1C, Uev1D

Protein homeostasis > autophagy (54):
atg6, ATG8a, LOC100736469, LOC100736470, LOC101244264, LOC101244402, LOC101246793, LOC101247744, LOC101249556, LOC101249673, LOC101250591, LOC101251393, LOC101251685, LOC101251945, LOC101253026, LOC101253062, LOC101253244, LOC101254240, LOC101254295, LOC101254474, LOC101254702, LOC101255009, LOC101256401, LOC101256948, LOC101259616,
LOC101260247, LOC101260283, LOC101260404, LOC101260820, LOC101262344, LOC101263274, LOC101264446, LOC101264619, LOC101265495, LOC101266762, LOC101267449, LOC101268268, LOC101268335, LOC104645843, LOC113002616, Solyc01g094770, Solyc01g099400, Solyc02g036380, Solyc03g111740, Solyc04g012170, Solyc04g076720, Solyc06g043140, Solyc06g048510, Solyc06g072980, Solyc07g064060,
Solyc08g074340, Solyc08g082050, Solyc10g006270, Solyc12g005230

Protein homeostasis > proteolysis (393):
app1, app2, cathDInh, CD4A, CD4B, clpP, clpP2, Cyp-3, CYP1, CysEP, ER1, ftsH6, ide, LAPA1, LAPA2, Lemir, LOC100037730, LOC101243640, LOC101243686, LOC101243714, LOC101243834, LOC101243983, LOC101244056, LOC101244066, LOC101244095,
LOC101244101, LOC101244242, LOC101244265, LOC101244399, LOC101244455, LOC101244562, LOC101244564, LOC101244653, LOC101244701, LOC101244702, LOC101244763, LOC101245035, LOC101245310, LOC101245643, LOC101245667, LOC101245811, LOC101245826, LOC101246103, LOC101246125, LOC101246228, LOC101246394, LOC101246403, LOC101246563, LOC101246709, LOC101246777,
LOC101246986, LOC101246987, LOC101247052, LOC101247257, LOC101247557, LOC101247625, LOC101247819, LOC101247857, LOC101247858, LOC101247955, LOC101248035, LOC101248067, LOC101248138, LOC101248184, LOC101248238, LOC101248255, LOC101248260, LOC101248491, LOC101248557, LOC101248647, LOC101248784, LOC101249160, LOC101249161, LOC101249175, LOC101249341,
LOC101249390, LOC101249423, LOC101249528, LOC101249745, LOC101249793, LOC101249800, LOC101249860, LOC101249996, LOC101250228, LOC101250302, LOC101250409, LOC101250430, LOC101250650, LOC101250880, LOC101251058, LOC101251088, LOC101251103, LOC101251209, LOC101251304, LOC101251577, LOC101251598, LOC101251696, LOC101251744, LOC101251805, LOC101252002,
LOC101252055, LOC101252301, LOC101252447, LOC101252532, LOC101252622, LOC101252770, LOC101252848, LOC101252948, LOC101253124, LOC101253489, LOC101253726, LOC101253814, LOC101254150, LOC101254237, LOC101254288, LOC101254399, LOC101254438, LOC101254654, LOC101254728, LOC101254822, LOC101255029, LOC101255301, LOC101255349, LOC101255455, LOC101255456,
LOC101255539, LOC101255625, LOC101255725, LOC101256007, LOC101256043, LOC101256135, LOC101256167, LOC101256275, LOC101256415, LOC101256437, LOC101256583, LOC101256614, LOC101256929, LOC101256970, LOC101257288, LOC101257301, LOC101257445, LOC101257664, LOC101257674, LOC101257806, LOC101257828, LOC101257915, LOC101257951, LOC101258107, LOC101258138,
LOC101258267, LOC101258304, LOC101258307, LOC101258381, LOC101258506, LOC101258578, LOC101258586, LOC101258673, LOC101258789, LOC101258796, LOC101258820, LOC101258884, LOC101258996, LOC101259161, LOC101259258, LOC101259262, LOC101259281, LOC101259458, LOC101259931, LOC101260161, LOC101260269, LOC101260281, LOC101260326, LOC101261332, LOC101261350,
LOC101261398, LOC101261631, LOC101261697, LOC101261726, LOC101261760, LOC101261794, LOC101261813, LOC101261866, LOC101261957, LOC101261982, LOC101261997, LOC101262296, LOC101262373, LOC101262410, LOC101262548, LOC101262571, LOC101262630, LOC101262716, LOC101262786, LOC101262903, LOC101263185, LOC101263215, LOC101263581, LOC101263947, LOC101264237,
LOC101264404, LOC101264420, LOC101264466, LOC101264562, LOC101264734, LOC101264872, LOC101265006, LOC101265322, LOC101265568, LOC101265613, LOC101265627, LOC101265702, LOC101265910, LOC101266086, LOC101266183, LOC101266188, LOC101266341, LOC101266415, LOC101266562, LOC101266584, LOC101266682, LOC101266792, LOC101266906, LOC101266917, LOC101266949,
LOC101266976, LOC101267066, LOC101267113, LOC101267161, LOC101267174, LOC101267331, LOC101267480, LOC101267578, LOC101267691, LOC101267778, LOC101267841, LOC101267900, LOC101267919, LOC101268065, LOC101268211, LOC101268338, LOC101268356, LOC101268433, LOC101268457, LOC101268575, LOC101268636, LOC101268873, LOC109120668, LOC112940027, LOC138349179,
LOC543570, LOC543632, LOC543882, LOC543954, LOC543966, LOC544001, LOC544144, LTC, MMP1, MMP2, Phyt1, Phyt2, Phyt3, Phyt5, pip1, Rcr3, SBT2, sbt3, sbt4a, sbt4b, sbt4c, sbt4d, Solyc01g006660, Solyc01g006800, Solyc01g011220,
Solyc01g011300, Solyc01g011310, Solyc01g011330, Solyc01g079900, Solyc01g079910, Solyc01g079920, Solyc01g079930, Solyc01g079940, Solyc01g079950, Solyc01g079980, Solyc01g081370, Solyc01g087950, Solyc01g087960, Solyc01g096040, Solyc01g101240, Solyc01g104250, Solyc01g107680, Solyc01g111850, Solyc02g005601, Solyc02g030130, Solyc02g043860, Solyc02g069090, Solyc02g069110, Solyc02g085650, Solyc02g088820,
Solyc02g092680, Solyc03g005280, Solyc03g007000, Solyc03g025610, Solyc03g033360, Solyc03g033620, Solyc03g058400, Solyc03g079890, Solyc03g115720, Solyc04g014780, Solyc04g049720, Solyc04g078110, Solyc04g079370, Solyc04g079450, Solyc04g079460, Solyc04g079470, Solyc04g079480, Solyc04g079490, Solyc04g079900, Solyc04g080030, Solyc04g080870, Solyc04g080873, Solyc04g081670, Solyc04g081810, Solyc04g082710,
Solyc04g150105, Solyc05g006360, Solyc05g016380, Solyc05g051510, Solyc06g005580, Solyc06g009090, Solyc06g017860, Solyc06g054410, Solyc06g063410, Solyc06g069400, Solyc07g006430, Solyc07g041920, Solyc07g055320, Solyc08g005810, Solyc08g005820, Solyc08g005840, Solyc08g065520, Solyc08g065530, Solyc08g065580, Solyc08g065590, Solyc08g065690, Solyc08g065710, Solyc08g065740, Solyc08g065750, Solyc08g074913,
Solyc08g074917, Solyc08g076620, Solyc08g076640, Solyc08g078670, Solyc08g080020, Solyc09g064490, Solyc09g083430, Solyc09g083435, Solyc09g084490, Solyc09g089490, Solyc09g089500, Solyc09g089540, Solyc10g012245, Solyc10g012295, Solyc10g018750, Solyc10g018760, Solyc10g074780, Solyc10g085760, Solyc10g085770, Solyc10g086540, Solyc11g012385, Solyc11g013260, Solyc11g045250, Solyc11g068880, Solyc12g008540,
Solyc12g008550, Solyc12g010030, Solyc12g021360, Solyc12g035490, Solyc12g035500, Solyc12g038590, Solyc12g038600, Solyc12g056010, Solyc12g094700, Solyc12g098607, TMP, VPE1, VPE2, VPE3, VPE4, VPE5, VPE7, Xegip

Protein homeostasis > protein storage (39):
- LOC101263875 (glutelin type-A 1)
- APS-AA2 (acid phosphatase 1-like)
- Solyc07g064220
- Solyc02g085590
- LOC101263824 (acid phosphatase 1)
- LOC101264133 (acid phosphatase 1)
- Solyc09g082360
- Solyc11g072750
- LOC104644304 (cocosin 1-like)
- LOC101252310 (acid phosphatase 1)
- LOC101252924 (11S globulin seed storage protein 2-like)
- LOC101268783 (uncharacterized LOC101268783)
- LOC101267490 (vicilin-like seed storage protein At2g28490)
- LOC101265442 (stamen-specific protein FIL1-like)
- LOC101256061 (chitinase 2-like)
- LOC101258989 (11S globulin seed storage protein Jug r 4-like)
- LOC101265800 (chitinase 2-like)
- Solyc09g025220
- Solyc11g005890
- Solyc06g075270
- LOC101253467 (acid phosphatase 1-like)
- LOC101256891 (vicilin-like seed storage protein At2g28490)
- LOC101266530 (acid phosphatase 1)
- vicilin (vicilin)
- LOC101246214 (vicilin-like seed storage protein At2g28490)
- LOC101260540 (vicilin-like seed storage protein At2g28490)
- LOC101256608 (2S sulfur-rich seed storage protein 1-like)
- Solyc09g082330
- LOC101262562 (acid phosphatase 1-like)
- Solyc01g104110
- LOC101262781 (11S globulin seed storage protein 1-like)
- Solyc06g075300
- LOC101262348 (vicilin Cor a 11.0101-like)
- LOC101264181 (glutelin type-D 1-like)
- LOC101257482 (vicilin-like seed storage protein At2g28490)
- LOC104644341 (vicilin-like seed storage protein At2g28490)
- LOC101268495 (2S seed storage albumin protein)
- LOC101253426 (11S globulin seed storage protein Ana o 2.0101)
- APS1 (acid phosphatase)

Protein homeostasis > protein repair (1):
- Solyc03g111830
